alpha proteobacterium HIMB59
============================

Carbohydrate-active enzymes of this genome, by CAZy family (locus or protein name [GenBank protein]).
Taxonomy ID: 744985
Lineage: cellular organisms; Bacteria; Pseudomonadati; Pseudomonadota; Alphaproteobacteria; Candidatus Pelagibacterales; Candidatus Pelagibacteraceae; unclassified Pelagibacteraceae
Glycoside Hydrolases (GH) in 8 proteins; GlycosylTransferases (GT) in 25 proteins; Carbohydrate Esterases (CE) in 1 proteins

GH1
  HIMB59_00005470 [AFS48747.1]
GH3
  HIMB59_00010880 [AFS49272.1]
GH4
  HIMB59_00005490 [AFS48749.1]
GH13
  HIMB59_00005460 [AFS48746.1]
GH23
  HIMB59_00007770 [AFS48974.1]
GH73
  HIMB59_00004400 [AFS48640.1]
GH103
  HIMB59_00011550 [AFS49337.1]
GHnc
  HIMB59_00008130 [AFS49009.1]
GT2
  HIMB59_00014750 [AFS49647.1]
  HIMB59_00014780 [AFS49650.1]
  HIMB59_00003480 [AFS48549.1]
  HIMB59_00014800 [AFS49652.1]
  HIMB59_00014900 [AFS49662.1]
  HIMB59_00015000 [AFS49672.1]
  HIMB59_00015100 [AFS49677.1]
GT4
  HIMB59_00002230 [AFS48426.1]
  HIMB59_00004680 [AFS48668.1]
  HIMB59_00006140 [AFS48814.1]
  HIMB59_00014820 [AFS49654.1]
  HIMB59_00014880 [AFS49660.1]
GT9
  HIMB59_00006150 [AFS48815.1]
  HIMB59_00008850 [AFS49079.1]
  HIMB59_00006230 [AFS48823.1]
  HIMB59_00014940 [AFS49666.1]
GT19
  HIMB59_00012470 [AFS49427.1]
GT28
  HIMB59_00000260 [AFS48230.1]
GT30
  HIMB59_00007480 [AFS48945.1]
GT32
  HIMB59_00006220 [AFS48822.1]
GT51
  HIMB59_00010530 [AFS49239.1]
GT81
  HIMB59_00001220 [AFS48326.1]
GT119
  HIMB59_00008750 [AFS49069.1]
  HIMB59_00009720 [AFS49163.1]
GT121
  HIMB59_00014790 [AFS49651.1]
CE11
  HIMB59_00000190 (fragment) [AFS48223.1]